Glycerophospholipid metabolism in Lentzea albidocapillata NRRL B 24057
Subsystem of EMBL GEMs Lentzea albidocapillata NRRL B 24057, a genome-scale metabolic model of Lentzea albidocapillata NRRL B 24057. It holds 81 reactions and 21 genes.
The model file names no subsystems; reactions are grouped by the subsystem or pathway that their identifiers have in BiGG, VMH, KEGG or MetaCyc, so a group may be only a fragment of its pathway.

1. 2-acyl-glycerophospho-ethanolamine acyltransferase (n-C12:0) (2AGPEAT120)
   2-Acyl-sn-glycero-3-phosphoethanolamine (n-C12:0) + ATP + Dodecanoate (n-C12:0) → AMP + Phosphatidylethanolamine (didodecanoyl, n-C12:0) + Diphosphate  (cytosol)
   Genes: WP_030474886.1

2. 2-acyl-glycerophospho-ethanolamine acyltransferase (n-C14:0) (2AGPEAT140)
   2-Acyl-sn-glycero-3-phosphoethanolamine (n-C14:0) + ATP + Tetradecanoate (n-C14:0) → AMP + Phosphatidylethanolamine (ditetradecanoyl, n-C14:0) + Diphosphate  (cytosol)
   Genes: WP_030474886.1

3. 2-acyl-glycerophospho-ethanolamine acyltransferase (n-C14:1) (2AGPEAT141)
   2-Acyl-sn-glycero-3-phosphoethanolamine (n-C14:1) + ATP + Tetradecenoate (n-C14:1) → AMP + Phosphatidylethanolamine (ditetradec-7-enoyl, n-C14:1) + Diphosphate  (cytosol)
   Genes: WP_030474886.1

4. 2-acyl-glycerophospho-ethanolamine acyltransferase (n-C16:0) (2AGPEAT160), EC 2.3.1.40
   2-Acyl-sn-glycero-3-phosphoethanolamine (n-C16:0) + ATP + Hexadecanoate (n-C16:0) → AMP + Phosphatidylethanolamine (dihexadecanoyl, n-C16:0) + Diphosphate  (cytosol)
   Genes: WP_030474886.1

5. 2-acyl-glycerophospho-ethanolamine acyltransferase (n-C16:1) (2AGPEAT161)
   2-Acyl-sn-glycero-3-phosphoethanolamine (n-C16:1) + ATP + Hexadecenoate (n-C16:1) → AMP + Phosphatidylethanolamine (dihexadec-9enoyl, n-C16:1) + Diphosphate  (cytosol)
   Genes: WP_030474886.1

6. 2-acyl-glycerophospho-ethanolamine acyltransferase (n-C18:0) (2AGPEAT180), EC 2.3.1.40
   2-Acyl-sn-glycero-3-phosphoethanolamine (n-C18:0) + ATP + Octadecanoate (n-C18:0) → AMP + Phosphatidylethanolamine (dioctadecanoyl, n-C18:0) + Diphosphate  (cytosol)
   Genes: WP_030474886.1

7. 2-acyl-glycerophospho-ethanolamine acyltransferase (n-C18:1) (2AGPEAT181)
   2-Acyl-sn-glycero-3-phosphoethanolamine (n-C18:1) + ATP + Octadecenoate (n-C18:1) → AMP + Phosphatidylethanolamine (dioctadec-11-enoyl, n-C18:1) + Diphosphate  (cytosol)
   Genes: WP_030474886.1

8. 2-acyl-glycerophospho-glycerol acyltransferase (n-C12:0) (2AGPGAT120)
   2-Acyl-sn-glycero-3-phosphoglycerol (n-C12:0) + ATP + Dodecanoate (n-C12:0) → AMP + Phosphatidylglycerol (didodecanoyl, n-C12:0) + Diphosphate  (cytosol)
   Genes: WP_030474886.1

9. 2-acyl-glycerophospho-glycerol acyltransferase (n-C14:0) (2AGPGAT140)
   2-Acyl-sn-glycero-3-phosphoglycerol (n-C14:0) + ATP + Tetradecanoate (n-C14:0) → AMP + Phosphatidylglycerol (ditetradecanoyl, n-C14:0) + Diphosphate  (cytosol)
   Genes: WP_030474886.1

10. 2-acyl-glycerophospho-glycerol acyltransferase (n-C14:1) (2AGPGAT141)
   2-Acyl-sn-glycero-3-phosphoglycerol (n-C14:1) + ATP + Tetradecenoate (n-C14:1) → AMP + Phosphatidylglycerol (ditetradec-7-enoyl, n-C14:1) + Diphosphate  (cytosol)
   Genes: WP_030474886.1

11. 2-acyl-glycerophospho-glycerol acyltransferase (n-C16:0) (2AGPGAT160)
   2-Acyl-sn-glycero-3-phosphoglycerol (n-C16:0) + ATP + Hexadecanoate (n-C16:0) → AMP + Phosphatidylglycerol (dihexadecanoyl, n-C16:0) + Diphosphate  (cytosol)
   Genes: WP_030474886.1

12. 2-acyl-glycerophospho-glycerol acyltransferase (n-C16:1) (2AGPGAT161)
   2-Acyl-sn-glycero-3-phosphoglycerol (n-C16:1) + ATP + Hexadecenoate (n-C16:1) → AMP + Phosphatidylglycerol (dihexadec-9-enoyl, n-C16:1) + Diphosphate  (cytosol)
   Genes: WP_030474886.1

13. 2-acyl-glycerophospho-glycerol acyltransferase (n-C18:0) (2AGPGAT180)
   2-Acyl-sn-glycero-3-phosphoglycerol (n-C18:0) + ATP + Octadecanoate (n-C18:0) → AMP + Phosphatidylglycerol (dioctadecanoyl, n-C18:0) + Diphosphate  (cytosol)
   Genes: WP_030474886.1

14. 2-acyl-glycerophospho-glycerol acyltransferase (n-C18:1) (2AGPGAT181)
   2-Acyl-sn-glycero-3-phosphoglycerol (n-C18:1) + ATP + Octadecenoate (n-C18:1) → AMP + Phosphatidylglycerol (dioctadec-11-enoyl, n-C18:1) + Diphosphate  (cytosol)
   Genes: WP_030474886.1

15. Glycerophosphodiester phosphodiesterase (Glycerophosphoethanolamine) (GPDDA2), EC 3.1.4.46
   Sn-Glycero-3-phosphoethanolamine + H2O → Ethanolamine + Glycerol 3-phosphate + H+  (cytosol)
   Genes: WP_030480308.1 or WP_036014998.1 or WP_084400996.1 or WP_084402032.1

16. Glycerol-3-phosphate acyltransferase (C12:0) (G3PAT120), EC 2.3.1.15
   Dodecanoyl-ACP (n-C12:0ACP) + Glycerol 3-phosphate → 1-dodecanoyl-sn-glycerol 3-phosphate + Acyl carrier protein  (cytosol)

17. 1-tetradecanoyl-sn-glycerol 3-phosphate O-acyltransferase (n-C12:0) (AGPAT120), EC 2.3.1.51
   1-dodecanoyl-sn-glycerol 3-phosphate + Dodecanoyl-ACP (n-C12:0ACP) → Acyl carrier protein + 1,2-didodecanoyl-sn-glycerol 3-phosphate  (cytosol)
   Genes: WP_084401136.1

18. CDP-diacylglycerol synthetase (n-C12:0) (DASYN120), EC 2.7.7.41
   CTP + H+ + 1,2-didodecanoyl-sn-glycerol 3-phosphate → CDP-1,2-didodecanoylglycerol + Diphosphate  (cytosol)
   Genes: WP_030479552.1

19. CDP-Diacylglycerol pyrophostatase (n-C12:0) (CDAPPA120), EC 3.6.1.26
   CDP-1,2-didodecanoylglycerol + H2O → CMP + 2 H+ + 1,2-didodecanoyl-sn-glycerol 3-phosphate  (cytosol)

20. Glycerol-3-phosphate acyltransferase (C14:0) (G3PAT140), EC 2.3.1.15
   Glycerol 3-phosphate + Myristoyl-ACP (n-C14:0ACP) → 1-tetradecanoyl-sn-glycerol 3-phosphate + Acyl carrier protein  (cytosol)

21. 1-tetradecanoyl-sn-glycerol 3-phosphate O-acyltransferase (n-C14:0) (AGPAT140), EC 2.3.1.51
   1-tetradecanoyl-sn-glycerol 3-phosphate + Myristoyl-ACP (n-C14:0ACP) → Acyl carrier protein + 1,2-ditetradecanoyl-sn-glycerol 3-phosphate  (cytosol)
   Genes: WP_084401136.1

22. CDP-diacylglycerol synthetase (n-C14:0) (DASYN140), EC 2.7.7.41
   CTP + H+ + 1,2-ditetradecanoyl-sn-glycerol 3-phosphate → CDP-1,2-ditetradecanoylglycerol + Diphosphate  (cytosol)
   Genes: WP_030479552.1

23. CDP-Diacylglycerol pyrophostatase (n-C14:0) (CDAPPA140), EC 3.6.1.26
   CDP-1,2-ditetradecanoylglycerol + H2O → CMP + 2 H+ + 1,2-ditetradecanoyl-sn-glycerol 3-phosphate  (cytosol)

24. Glycerol-3-phosphate acyltransferase (C16:0) (G3PAT160), EC 2.3.1.15
   Glycerol 3-phosphate + Palmitoyl-ACP (n-C16:0ACP) → 1-hexadecanoyl-sn-glycerol 3-phosphate + Acyl carrier protein  (cytosol)

25. 1-hexadecanoyl-sn-glycerol 3-phosphate O-acyltransferase (n-C16:0) (AGPAT160), EC 2.3.1.51
   1-hexadecanoyl-sn-glycerol 3-phosphate + Palmitoyl-ACP (n-C16:0ACP) → Acyl carrier protein + 1,2-dihexadecanoyl-sn-glycerol 3-phosphate  (cytosol)
   Genes: WP_030474635.1 or WP_030480034.1 or WP_084401136.1

26. CDP-diacylglycerol synthetase (n-C16:0) (DASYN160), EC 2.7.7.41
   CTP + H+ + 1,2-dihexadecanoyl-sn-glycerol 3-phosphate → CDP-1,2-dihexadecanoylglycerol + Diphosphate  (cytosol)
   Genes: WP_030479552.1 or WP_030479646.1

27. CDPPT160
   CDP-1,2-dihexadecanoylglycerol + Myo-Inositol → CMP + H+ + Phosphatidyl 1D myo inositol  (cytosol)
   Genes: WP_030478040.1

28. Phosphatidylglycerol synthase (n-C16:0) (PGSA160), EC 2.7.8.5
   CDP-1,2-dihexadecanoylglycerol + Glycerol 3-phosphate → CMP + H+ + Phosphatidylglycerophosphate (dihexadecanoyl, n-C16:0)  (cytosol)
   Genes: WP_030476300.1 or WP_036015982.1

29. Phosphatidylserine syntase (n-C16:0) (PSSA160), EC 2.7.8.8
   CDP-1,2-dihexadecanoylglycerol + L-Serine → CMP + H+ + Phosphatidylserine (dihexadecanoyl, n-C16:0)  (cytosol)
   Genes: WP_030480612.1

30. Phosphatidylserine decarboxylase (n-C16:0) (PSD160), EC 4.1.1.65
   H+ + Phosphatidylserine (dihexadecanoyl, n-C16:0) → CO2 + Phosphatidylethanolamine (dihexadecanoyl, n-C16:0)  (cytosol)
   Genes: WP_030480613.1

31. Phosphatidate phosphatase (n-C16:0) (PAPA160), EC 3.1.3.4
   H2O + 1,2-dihexadecanoyl-sn-glycerol 3-phosphate → 1,2-Diacyl-sn-glycerol (dihexadecanoyl, n-C16:0) + Phosphate  (cytosol)
   Genes: WP_030481822.1

32. Diacylglycerol kinase (n-C16:0) (DAGK160), EC 2.7.1.107
   1,2-Diacyl-sn-glycerol (dihexadecanoyl, n-C16:0) + ATP → ADP + H+ + 1,2-dihexadecanoyl-sn-glycerol 3-phosphate  (cytosol)
   Genes: WP_030477958.1

33. Glycerol-3-phosphate acyltransferase (C16:1) (G3PAT161), EC 2.3.1.15
   Glycerol 3-phosphate + Cis-hexadec-9-enoyl-[acyl-carrier protein] (n-C16:1) → 1-hexadec-9-enoyl-sn-glycerol 3-phosphate + Acyl carrier protein  (cytosol)

34. 1-hexadec-7-enoyl-sn-glycerol 3-phosphate O-acyltransferase (n-C16:1) (AGPAT161), EC 2.3.1.51
   1-hexadec-9-enoyl-sn-glycerol 3-phosphate + Cis-hexadec-9-enoyl-[acyl-carrier protein] (n-C16:1) → Acyl carrier protein + 1,2-dihexadec-9-enoyl-sn-glycerol 3-phosphate  (cytosol)
   Genes: WP_030480034.1 or WP_084401136.1

35. Glycerol-3-phosphate acyltransferase (C18:0) (G3PAT180), EC 2.3.1.15
   Glycerol 3-phosphate + Octadecanoyl-ACP (n-C18:0ACP) → 1-octadecanoyl-sn-glycerol 3-phosphate + Acyl carrier protein  (cytosol)

36. 1-octadecanoyl-sn-glycerol 3-phosphate O-acyltransferase (n-C18:0) (AGPAT180), EC 2.3.1.51
   1-octadecanoyl-sn-glycerol 3-phosphate + Octadecanoyl-ACP (n-C18:0ACP) → Acyl carrier protein + 1,2-dioctadecanoyl-sn-glycerol 3-phosphate  (cytosol)
   Genes: WP_030480034.1 or WP_084401136.1

37. CDP-diacylglycerol synthetase (n-C18:0) (DASYN180), EC 2.7.7.41
   CTP + H+ + 1,2-dioctadecanoyl-sn-glycerol 3-phosphate → CDP-1,2-dioctadecanoylglycerol + Diphosphate  (cytosol)
   Genes: WP_030479552.1

38. Phosphatidylserine syntase (n-C18:0) (PSSA180), EC 2.7.8.8
   CDP-1,2-dioctadecanoylglycerol + L-Serine → CMP + H+ + Phosphatidylserine (dioctadecanoyl, n-C18:0)  (cytosol)
   Genes: WP_030480612.1

39. Phosphatidylserine decarboxylase (n-C18:0) (PSD180), EC 4.1.1.65
   H+ + Phosphatidylserine (dioctadecanoyl, n-C18:0) → CO2 + Phosphatidylethanolamine (dioctadecanoyl, n-C18:0)  (cytosol)
   Genes: WP_030480613.1

40. Glycerol-3-phosphate acyltransferase (C18:1) (G3PAT181), EC 2.3.1.15
   Glycerol 3-phosphate + Cis-octadec-11-enoyl-[acyl-carrier protein] (n-C18:1) → 1-octadec-11-enoyl-sn-glycerol 3-phosphate + Acyl carrier protein  (cytosol)

41. 1-octadec-7-enoyl-sn-glycerol 3-phosphate O-acyltransferase (n-C18:1) (AGPAT181), EC 2.3.1.51
   1-octadec-11-enoyl-sn-glycerol 3-phosphate + Cis-octadec-11-enoyl-[acyl-carrier protein] (n-C18:1) → Acyl carrier protein + 1,2-dioctadec-11-enoyl-sn-glycerol 3-phosphate  (cytosol)
   Genes: WP_030480034.1 or WP_084401136.1

42. CDP-diacylglycerol synthetase (n-C18:1) (DASYN181), EC 2.7.7.41
   CTP + H+ + 1,2-dioctadec-11-enoyl-sn-glycerol 3-phosphate → CDP-1,2-dioctadec-11-enoylglycerol + Diphosphate  (cytosol)
   Genes: WP_030479552.1

43. CDP-Diacylglycerol pyrophostatase (n-C18:1) (CDAPPA181), EC 3.6.1.26
   CDP-1,2-dioctadec-11-enoylglycerol + H2O → CMP + 2 H+ + 1,2-dioctadec-11-enoyl-sn-glycerol 3-phosphate  (cytosol)

44. Glycerol-3-phosphate dehydrogenase (NAD) (G3PD1), EC 1.1.1.94
   Glycerol 3-phosphate + NAD+ ⇌ Dihydroxyacetone phosphate + H+ + NADH  (cytosol)
   Genes: WP_030477720.1 or WP_030478523.1 or WP_030479738.1 or WP_030481411.1

45. Glycerophosphodiester phosphodiesterase (Glycerophosphoglycerol) (GPDDA4), EC 3.1.4.46
   Glycerophosphoglycerol + H2O → Glycerol + Glycerol 3-phosphate + H+  (cytosol)
   Genes: WP_030480308.1

46. Phosphatidylglycerol phosphate phosphatase (periplasm, n-C16:0) (PGPP160pp), EC 3.1.3.27
   H2O + Phosphatidylglycerophosphate (dihexadecanoyl, n-C16:0) → Phosphatidylglycerol (dihexadecanoyl, n-C16:0) + Phosphate  (periplasm)

47. Phospholipase A1 (phosphatidylglycerol, n-C16:0) (periplasm) (PLIPA1G160pp)
   H2O + Phosphatidylglycerol (dihexadecanoyl, n-C16:0) → 2-Acyl-sn-glycero-3-phosphoglycerol (n-C16:0) + H+ + Hexadecanoate (n-C16:0)  (periplasm)

48. Phospholipase A2 (phosphatidylglycerol, n-C16:0) (periplasm) (PLIPA2G160pp)
   H2O + Phosphatidylglycerol (dihexadecanoyl, n-C16:0) → 1-Acyl-sn-glycero-3-phosphoglycerol (n-C16:0) + H+ + Hexadecanoate (n-C16:0)  (periplasm)

49. Lysophospholipase L1 (2-acylglycerophosphoglycerol, n-C16:0) (periplasm) (LPLIPAL1G160pp)
   1-Acyl-sn-glycero-3-phosphoglycerol (n-C16:0) + H2O → Glycerophosphoglycerol + H+ + Hexadecanoate (n-C16:0)  (periplasm)

50. Phospholipase A1 (phosphatidylethanolamine, n-C12:0) (periplasm) (PLIPA1E120pp)
   H2O + Phosphatidylethanolamine (didodecanoyl, n-C12:0) → 2-Acyl-sn-glycero-3-phosphoethanolamine (n-C12:0) + Dodecanoate (n-C12:0) + H+  (periplasm)

51. Phospholipase A1 (phosphatidylethanolamine, n-C14:0) (periplasm) (PLIPA1E140pp)
   H2O + Phosphatidylethanolamine (ditetradecanoyl, n-C14:0) → 2-Acyl-sn-glycero-3-phosphoethanolamine (n-C14:0) + H+ + Tetradecanoate (n-C14:0)  (periplasm)

52. Phospholipase A1 (phosphatidylethanolamine, n-C14:1) (periplasm) (PLIPA1E141pp)
   H2O + Phosphatidylethanolamine (ditetradec-7-enoyl, n-C14:1) → 2-Acyl-sn-glycero-3-phosphoethanolamine (n-C14:1) + H+ + Tetradecenoate (n-C14:1)  (periplasm)

53. Phospholipase A1 (phosphatidylethanolamine, n-C16:1) (periplasm) (PLIPA1E161pp)
   H2O + Phosphatidylethanolamine (dihexadec-9enoyl, n-C16:1) → 2-Acyl-sn-glycero-3-phosphoethanolamine (n-C16:1) + H+ + Hexadecenoate (n-C16:1)  (periplasm)

54. Phospholipase A1 (phosphatidylethanolamine, n-C18:1) (periplasm) (PLIPA1E181pp)
   H2O + Phosphatidylethanolamine (dioctadec-11-enoyl, n-C18:1) → 2-Acyl-sn-glycero-3-phosphoethanolamine (n-C18:1) + H+ + Octadecenoate (n-C18:1)  (periplasm)

55. Phospholipase A1 (phosphatidylglycerol, n-C12:0) (periplasm) (PLIPA1G120pp)
   H2O + Phosphatidylglycerol (didodecanoyl, n-C12:0) → 2-Acyl-sn-glycero-3-phosphoglycerol (n-C12:0) + Dodecanoate (n-C12:0) + H+  (periplasm)

56. Phospholipase A1 (phosphatidylglycerol, n-C14:0) (periplasm) (PLIPA1G140pp)
   H2O + Phosphatidylglycerol (ditetradecanoyl, n-C14:0) → 2-Acyl-sn-glycero-3-phosphoglycerol (n-C14:0) + H+ + Tetradecanoate (n-C14:0)  (periplasm)

57. Phospholipase A1 (phosphatidylglycerol, n-C14:1) (periplasm) (PLIPA1G141pp)
   H2O + Phosphatidylglycerol (ditetradec-7-enoyl, n-C14:1) → 2-Acyl-sn-glycero-3-phosphoglycerol (n-C14:1) + H+ + Tetradecenoate (n-C14:1)  (periplasm)

58. Phospholipase A1 (phosphatidylglycerol, n-C16:1) (periplasm) (PLIPA1G161pp)
   H2O + Phosphatidylglycerol (dihexadec-9-enoyl, n-C16:1) → 2-Acyl-sn-glycero-3-phosphoglycerol (n-C16:1) + H+ + Hexadecenoate (n-C16:1)  (periplasm)

59. Phospholipase A1 (phosphatidylglycerol, n-C18:0) (periplasm) (PLIPA1G180pp)
   H2O + Phosphatidylglycerol (dioctadecanoyl, n-C18:0) → 2-Acyl-sn-glycero-3-phosphoglycerol (n-C18:0) + H+ + Octadecanoate (n-C18:0)  (periplasm)

60. Phospholipase A1 (phosphatidylglycerol, n-C18:1) (periplasm) (PLIPA1G181pp)
   H2O + Phosphatidylglycerol (dioctadec-11-enoyl, n-C18:1) → 2-Acyl-sn-glycero-3-phosphoglycerol (n-C18:1) + H+ + Octadecenoate (n-C18:1)  (periplasm)

61. Phospholipase A2 (phosphatidate, n-C12:0) (periplasm) (PLIPA2A120pp), EC 3.1.1.4
   H2O + 1,2-didodecanoyl-sn-glycerol 3-phosphate → 1-dodecanoyl-sn-glycerol 3-phosphate + Dodecanoate (n-C12:0) + H+  (periplasm)

62. Lysophospholipase L1 (2-acylglycerophosphotidate, n-C12:0) (periplasm) (LPLIPAL1A120pp), EC 3.1.1.5
   1-dodecanoyl-sn-glycerol 3-phosphate + H2O → Dodecanoate (n-C12:0) + Glycerol 3-phosphate + H+  (periplasm)

63. Phospholipase A2 (phosphatidate, n-C14:0) (periplasm) (PLIPA2A140pp), EC 3.1.1.4
   H2O + 1,2-ditetradecanoyl-sn-glycerol 3-phosphate → 1-tetradecanoyl-sn-glycerol 3-phosphate + H+ + Tetradecanoate (n-C14:0)  (periplasm)

64. Lysophospholipase L1 (2-acylglycerophosphotidate, n-C14:0) (periplasm) (LPLIPAL1A140pp), EC 3.1.1.5
   1-tetradecanoyl-sn-glycerol 3-phosphate + H2O → Glycerol 3-phosphate + H+ + Tetradecanoate (n-C14:0)  (periplasm)

65. Phospholipase A2 (phosphatidate, n-C16:0) (periplasm) (PLIPA2A160pp), EC 3.1.1.4
   H2O + 1,2-dihexadecanoyl-sn-glycerol 3-phosphate → 1-hexadecanoyl-sn-glycerol 3-phosphate + H+ + Hexadecanoate (n-C16:0)  (periplasm)

66. Lysophospholipase L1 (2-acylglycerophosphotidate, n-C16:0) (periplasm) (LPLIPAL1A160pp), EC 3.1.1.5
   1-hexadecanoyl-sn-glycerol 3-phosphate + H2O → Glycerol 3-phosphate + H+ + Hexadecanoate (n-C16:0)  (periplasm)

67. Phospholipase A2 (phosphatidate, n-C16:1) (periplasm) (PLIPA2A161pp)
   H2O + 1,2-dihexadec-9-enoyl-sn-glycerol 3-phosphate → 1-hexadec-9-enoyl-sn-glycerol 3-phosphate + H+ + Hexadecenoate (n-C16:1)  (periplasm)

68. Lysophospholipase L1 (2-acylglycerophosphotidate, n-C16:1) (periplasm) (LPLIPAL1A161pp)
   1-hexadec-9-enoyl-sn-glycerol 3-phosphate + H2O → Glycerol 3-phosphate + H+ + Hexadecenoate (n-C16:1)  (periplasm)

69. Phospholipase A2 (phosphatidate, n-C18:0) (periplasm) (PLIPA2A180pp), EC 3.1.1.4
   H2O + 1,2-dioctadecanoyl-sn-glycerol 3-phosphate → 1-octadecanoyl-sn-glycerol 3-phosphate + H+ + Octadecanoate (n-C18:0)  (periplasm)

70. Lysophospholipase L1 (2-acylglycerophosphotidate, n-C18:0) (periplasm) (LPLIPAL1A180pp), EC 3.1.1.5
   1-octadecanoyl-sn-glycerol 3-phosphate + H2O → Glycerol 3-phosphate + H+ + Octadecanoate (n-C18:0)  (periplasm)

71. Phospholipase A2 (phosphatidate, n-C18:1) (periplasm) (PLIPA2A181pp)
   H2O + 1,2-dioctadec-11-enoyl-sn-glycerol 3-phosphate → 1-octadec-11-enoyl-sn-glycerol 3-phosphate + H+ + Octadecenoate (n-C18:1)  (periplasm)

72. Lysophospholipase L1 (2-acylglycerophosphotidate, n-C18:1) (periplasm) (LPLIPAL1A181pp)
   1-octadec-11-enoyl-sn-glycerol 3-phosphate + H2O → Glycerol 3-phosphate + H+ + Octadecenoate (n-C18:1)  (periplasm)

73. Phospholipase A2 (phosphatidylethanolamine, n-C16:0) (periplasm) (PLIPA2E160pp)
   H2O + Phosphatidylethanolamine (dihexadecanoyl, n-C16:0) → 1-Acyl-sn-glycero-3-phosphoethanolamine (n-C16:0) + H+ + Hexadecanoate (n-C16:0)  (periplasm)

74. Lysophospholipase L1 (2-acylglycerophosphoethanolamine, n-C16:0) (periplasm) (LPLIPAL1E160pp)
   1-Acyl-sn-glycero-3-phosphoethanolamine (n-C16:0) + H2O → Sn-Glycero-3-phosphoethanolamine + H+ + Hexadecanoate (n-C16:0)  (periplasm)

75. Phospholipase A2 (phosphatidylethanolamine, n-C18:0) (periplasm) (PLIPA2E180pp)
   H2O + Phosphatidylethanolamine (dioctadecanoyl, n-C18:0) → 1-Acyl-sn-glycero-3-phosphoethanolamine (n-C18:0) + H+ + Octadecanoate (n-C18:0)  (periplasm)

76. Lysophospholipase L1 (2-acylglycerophosphoethanolamine, n-C18:0) (periplasm) (LPLIPAL1E180pp)
   1-Acyl-sn-glycero-3-phosphoethanolamine (n-C18:0) + H2O → Sn-Glycero-3-phosphoethanolamine + H+ + Octadecanoate (n-C18:0)  (periplasm)

77. Sulfite reductase (SO3R)
   5 H+ + 3 NADH + Sulfite → 3 H2O + Hydrogen sulfide + 3 NAD+  (cytosol)

78. CDP-Diacylglycerol pyrophostatase (C16:0, C19:0) (CDAPPA160190)
   H2O + Cdp diacylglycerol (C16:0, C19:0) → CMP + 2 H+ + 1,2-sn-glycerol 3-phosphate  (cytosol)

79. CDP-diacylglycerol synthetase (C16:0, C19:0) (DASYN160190)
   CTP + H+ + 1,2-sn-glycerol 3-phosphate → Diphosphate + Cdp diacylglycerol (C16:0, C19:0)  (cytosol)
   Genes: WP_030479646.1

80. CDAPPA190
   H2O + Cdp diacylglycerol (C19:0, C19:0) → CMP + 2 H+ + 1,2-sn-glycerol 3-phosphate  (cytosol)

81. DASYN190190
   CTP + H+ + 1,2-sn-glycerol 3-phosphate → Diphosphate + Cdp diacylglycerol (C19:0, C19:0)  (cytosol)
   Genes: WP_030479646.1